GMP biosynthesis in Sorangium cellulosum So ce56

Class: Purine metabolism. Proteins placed by automatic annotation (unreviewed entries).

Sub-pathway: GMP from XMP (L-Gln route)
Step 1 of 1: GMP synthase (glutamine-hydrolyzing) (EC 6.3.5.2). Genes: guaA1 (sce3679, A9GVT6)
  XMP + L-glutamine + ATP + H2O = GMP + L-glutamate + AMP + diphosphate + 2 H(+) [RHEA:11680]
